Organism: Flavobacterium sufflavum. Proteins placed by automatic annotation (unreviewed entries).

Sub-pathway: (S)-malate from fumarate
Step 1 of 1: fumarate hydratase (EC 4.2.1.2). Genes: fumC (EOD40_08305, A0A3S2U2U3)
  (S)-malate = fumarate + H2O [RHEA:12460]

Sub-pathway: oxaloacetate from (S)-malate (quinone route)
Step 1 of 1: malate dehydrogenase (quinone) (EC 1.1.5.4). Genes: mqo (EOD40_08810, A0A3S2UPH9)
  (S)-malate + a quinone = a quinol + oxaloacetate [RHEA:46012]

Sub-pathway: isocitrate from oxaloacetate
Step 1 of 2: citrate synthase (unknown stereospecificity) (EC 2.3.3.16); citrate (Si)-synthase (EC 2.3.3.1). Genes: EOD40_10245 (A0A437KUG9)
  oxaloacetate + acetyl-CoA + H2O = citrate + CoA + H(+) [RHEA:16845]
Step 2 of 2: aconitate hydratase (EC 4.2.1.3). Genes: EOD40_07565 (A0A3S2XFE8)
  citrate = D-threo-isocitrate [RHEA:10336]

Sub-pathway: succinate from succinyl-CoA (ligase route)
Step 1 of 1: succinate--CoA ligase (ADP-forming) (EC 6.2.1.5); succinate--CoA ligase (GDP-forming) (EC 6.2.1.4). Genes: sucC (EOD40_15970, A0A437KMM7), sucD (EOD40_15380, A0A437KN21)
  succinate + ATP + CoA = succinyl-CoA + ADP + phosphate [RHEA:17661]
  GTP + succinate + CoA = succinyl-CoA + GDP + phosphate [RHEA:22120]

Pathway: tricarboxylic acid cycle (carbohydrate metabolism) in Flavobacterium sufflavum.
